Pyruvate fermentation to lactate in Triplophysa tibetana

Class: Fermentation. Proteins placed by automatic annotation (unreviewed entries).

Sub-pathway: (S)-lactate from pyruvate
Step 1 of 1: L-lactate dehydrogenase (EC 1.1.1.27). Genes: E1301_Tti001988 (A0A5A9PGN1), E1301_Tti003490 (A0A5A9PPY5), E1301_Tti021921 (A0A5A9PT08)
  (S)-lactate + NAD(+) = pyruvate + NADH + H(+) [RHEA:23444]
